L-rhamnose degradation in Streptococcus ovuberis

Class: Carbohydrate degradation. Proteins placed by automatic annotation (unreviewed entries).

Sub-pathway: glycerone phosphate from L-rhamnose
Step 1 of 3: L-rhamnose isomerase (EC 5.3.1.14). Genes: rhaA (HF992_03980, A0A7X6S1B6)
  L-rhamnopyranose = L-rhamnulose [RHEA:23160]
Step 2 of 3: rhamnulokinase (EC 2.7.1.5). Genes: rhaB (HF992_03975, A0A7X6MX61)
  L-rhamnulose + ATP = L-rhamnulose 1-phosphate + ADP + H(+) [RHEA:20117]
Step 3 of 3: rhamnulose-1-phosphate aldolase (EC 4.1.2.19). Genes: rhaD (HF992_03985, A0A7X6S0Q4)
  L-rhamnulose 1-phosphate = (S)-lactaldehyde + dihydroxyacetone phosphate [RHEA:19689]
